# Protein biosynthesis > ribosome biogenesis > large ribosomal subunit (LSU) > LSU processome > pre-60S ribosomal subunit nuclear export > NOC export complexes > component NOC3

Organism: Actinidia chinensis
Source: MapMan bin assignment (PLAZA 5.0)

Genes assigned to this bin (1):
- Actinidia35425

Identifier: 17.1.2.2.2.1.3
Parent bin: Protein biosynthesis > ribosome biogenesis > large ribosomal subunit (LSU) > LSU processome > pre-60S ribosomal subunit nuclear export > NOC export complexes
